RNA polymerase - Rhizobium binae
KEGG pathway rbq03020
Organism: Rhizobium binae (Prokaryotes > Bacteria > Alphaproteobacteria > Rhizobium)
The steps and any description are KEGG's general ones. This genome's genes are matched to them by orthology.
Class: Genetic Information Processing > Transcription

Genes:
* rpoB (J2J99_08540): DNA-directed RNA polymerase subunit beta [K03043; EC 2.7.7.6]
* rpoC (J2J99_08545): DNA-directed RNA polymerase subunit beta' [K03046; EC 2.7.7.6]
* J2J99_08700: DNA-directed RNA polymerase subunit alpha [K03040; EC 2.7.7.6]
* J2J99_07170: DNA-directed RNA polymerase subunit omega [K03060; EC 2.7.7.6]
